# Lipid metabolism > glycerolipid biosynthesis > phosphatidylcholine > acyl-CoA:lysophosphatidylcholine acyltransferase

Organism: Olea europaea
Source: MapMan bin assignment (PLAZA 5.0)

Genes assigned to this bin (1):
- Oeu062362.1

Identifier: 5.2.5.6
Parent bin: Lipid metabolism > glycerolipid biosynthesis > phosphatidylcholine
